A KEGG organism pathway
Organism: Bacillus haikouensis (Prokaryotes > Bacteria > Bacilli > Bacillus)
Genes are placed on KEGG's reference pathway by orthology. The organism may not use every step.

## Interactions and regulation (reference wiring, genes placed by orthology)
  Key: -> activation, -| inhibition, => induced expression, =| repressed expression, --- binding, -+- dissociation, ..> indirect effect, -/- lost interaction, ... state change.
  KJK41_06430 [MMAB] -> Cob(II)alamin (binding/association)
  Cobamide coenzyme -> scpA/KJK41_14885 [MUT]
  Cobamide coenzyme --- meaB
  meaB --- scpA/KJK41_14885 [MUT]

## Genes
  KJK41_06430: cob(I)yrinic acid a,c-diamide adenosyltransferase [K00798; EC 2.5.1.17]
  meaB (KJK41_14875): methylmalonyl Co-A mutase-associated GTPase MeaB [K07588; EC 3.6.5.-]
  scpA (KJK41_14880): methylmalonyl-CoA mutase [K01847; EC 5.4.99.2]
  KJK41_14885: hypothetical protein [K01847; EC 5.4.99.2]
  metH (KJK41_10180): methionine synthase [K00548; EC 2.1.1.13]

The pathway described above: Cobalamin transport and metabolism - Bacillus haikouensis
KEGG pathway bhai04980
Class: Organismal Systems > Digestive system
